EMBL GEMs Nocardia speluncae NBRC 108251: Putative Transporters
Organism: Nocardia speluncae NBRC 108251
4 reactions and 2 genes.
The model file names no subsystems; reactions are grouped by the subsystem or pathway that their identifiers have in BiGG, VMH, KEGG or MetaCyc, so a group may be only a fragment of its pathway.

- Cyanate [extracellular space] + H+ [extracellular space] → Cyanate [cytosol] + H+ [cytosol]. Cyanate transport via proton symport, encoded by WP_068049125.1.
- D-Galactarate [extracellular space] + H+ [extracellular space] ⇌ D-Galactarate [cytosol] + H+ [cytosol]. D-galactarte transport via proton symport, reversible, no gene assigned.
- 3-hydroxycinnamic acid [extracellular space] + H+ [extracellular space] ⇌ 3-hydroxycinnamic acid [cytosol] + H+ [cytosol]. 3-hydroxycinnamic acid transport via proton symport, reversible, encoded by WP_068039104.1.
- 3-(3-hydroxy-phenyl)propionate [extracellular space] + H+ [extracellular space] ⇌ 3-(3-hydroxy-phenyl)propionate [cytosol] + H+ [cytosol]. 3-(3-hydroxyphenyl)propionate transport via proton symport, reversible, encoded by WP_068039104.1.